A KEGG organism pathway
Organism: Siminovitchia fortis (Prokaryotes > Bacteria > Bacilli > Siminovitchia)
Projected from a reference pathway through KEGG orthologs, so not all of it need apply to this organism.

[Genes]
ffs (QNH23_15965): signal recognition particle 4.5S RNA [K01983]
secA (QNH23_00625): preprotein translocase subunit SecA [K03070; EC 7.4.2.8]
secE (QNH23_15560): preprotein translocase subunit SecE [K03073]
secG (QNH23_01095): preprotein translocase subunit SecG [K03075]
secY (QNH23_15370): preprotein translocase subunit SecY [K03076]
lepB (QNH23_00125): signal peptidase I [K03100; EC 3.4.21.89]
lepB (QNH23_02895): signal peptidase I [K03100; EC 3.4.21.89]
lepB (QNH23_08130): signal peptidase I [K03100; EC 3.4.21.89]
lspA (QNH23_08375): signal peptidase II [K03101; EC 3.4.23.36]
ffh (QNH23_08165): signal recognition particle protein [K03106; EC 3.6.5.4]
ftsY (QNH23_08175): fused signal recognition particle receptor [K03110]
tatC (QNH23_09970): sec-independent protein translocase protein TatC [K03118]
tatC (QNH23_13505): sec-independent protein translocase protein TatC [K03118]
yajC (QNH23_04375): preprotein translocase subunit YajC [K03210]
spoIIIJ (QNH23_16075): YidC/Oxa1 family membrane protein insertase [K03217]
yidC (QNH23_17310): YidC/Oxa1 family membrane protein insertase [K03217]
secDF (QNH23_04400): SecD/SecF fusion protein [K12257]
QNH23_05445: signal peptidase I [K13280; EC 3.4.21.89]
QNH23_12975: signal peptidase I [K13280; EC 3.4.21.89]

The pathway described above: Protein export - Siminovitchia fortis
KEGG pathway sfor03060
Class: Genetic Information Processing > Folding, sorting and degradation
